A KEGG organism pathway
Organism: Nocardioidaceae bacterium TYQ2 (Prokaryotes > Bacteria > Actinomycetota > unclassified Nocardioidaceae)
The steps and any description are KEGG's general ones. This genome's genes are matched to them by orthology.

Reaction sequence 1
(1) L-Aspartate => Iminoaspartate. L-Aspartate + Oxygen <=> Iminoaspartate + Hydrogen peroxide (R00481, EC 1.4.3.16). Catalysed by L-aspartate oxidase: KLP28_05205.
(2) Iminoaspartate => Quinolinate. Quinolinate + 2 H2O + Orthophosphate <=> Iminoaspartate + Glycerone phosphate (R04292, EC 2.5.1.72). Catalysed by quinolinate synthase: nadA (KLP28_02650).
(3) Quinolinate => Nicotinate D-ribonucleotide. Nicotinate D-ribonucleotide + Diphosphate + CO2 <=> Quinolinate + 5-Phospho-alpha-D-ribose 1-diphosphate (R03348, EC 2.4.2.19). Catalysed by nicotinate-nucleotide pyrophosphorylase (carboxylating): nadC (KLP28_05200).
(4) Nicotinate D-ribonucleotide <=> Deamino-NAD+. ATP + Nicotinate D-ribonucleotide <=> Diphosphate + Deamino-NAD+ (R03005, EC 2.7.7.18). Catalysed by nicotinate-nucleotide adenylyltransferase: nadD (KLP28_03745).
(5) Deamino-NAD+ => NAD+. ATP + Deamino-NAD+ + L-Glutamine + H2O <=> AMP + Diphosphate + NAD+ + L-Glutamate (R00257, EC 6.3.5.1). Catalysed by NAD+ synthase (glutamine-hydrolysing): KLP28_03090.

Further reactions
  Succinate semialdehyde => Succinate. Succinate semialdehyde + NAD+ + H2O <=> Succinate + NADH + H+ (R00713, EC 1.2.1.16). Catalysed by succinate-semialdehyde dehydrogenase / glutarate-semialdehyde dehydrogenase: KLP28_03300, KLP28_04825, KLP28_08730.
  Succinate semialdehyde => Succinate. Succinate semialdehyde + NADP+ + H2O <=> Succinate + NADPH + H+ (R00714, EC 1.2.1.16, 1.2.1.79). Catalysed by succinate-semialdehyde dehydrogenase / glutarate-semialdehyde dehydrogenase: KLP28_03300, KLP28_04825, KLP28_08730.
  Nicotinate D-ribonucleotide <=> Nicotinate. Nicotinate D-ribonucleotide + Diphosphate + ADP + Orthophosphate <=> Nicotinate + 5-Phospho-alpha-D-ribose 1-diphosphate + ATP + H2O + H+ (R01724, EC 6.3.4.21). Catalysed by nicotinate phosphoribosyltransferase: KLP28_10110.
  Nicotinate D-ribonucleotide => Nicotinate D-ribonucleoside. Nicotinate D-ribonucleotide + H2O <=> Nicotinate D-ribonucleoside + Orthophosphate (R03346, EC 3.1.3.5). Catalysed by 5'-nucleotidase: KLP28_11315; 5'-nucleotidase / UDP-sugar diphosphatase: KLP28_13230.
  Nicotinate D-ribonucleoside <=> Nicotinate. Nicotinate D-ribonucleoside + Orthophosphate <=> Nicotinate + alpha-D-Ribose 1-phosphate + H+ (R02295, EC 2.4.2.1). Catalysed by purine-nucleoside phosphorylase: KLP28_10215.
  Deamino-NAD+ => Nicotinate D-ribonucleotide. Deamino-NAD+ + H2O <=> AMP + Nicotinate D-ribonucleotide (R03004, EC 3.6.1.22). Catalysed by NAD+ diphosphatase: nudC (KLP28_12670).
  Nicotinamide => Nicotinate. Nicotinamide + H2O <=> Nicotinate + Ammonia (R01268, EC 3.5.1.19). Catalysed by nicotinamidase/pyrazinamidase: KLP28_10100.
  NAD+ => Nicotinamide D-ribonucleotide. NAD+ + H2O <=> AMP + Nicotinamide D-ribonucleotide (R00103, EC 3.6.1.22). Catalysed by NAD+ diphosphatase: nudC.
  Nicotinamide D-ribonucleotide <=> NAD+. ATP + Nicotinamide D-ribonucleotide <=> Diphosphate + NAD+ (R00137, EC 2.7.7.18). Catalysed by nicotinate-nucleotide adenylyltransferase: nadD.
  NAD+ => NADP+. ATP + NAD+ <=> ADP + NADP+ (R00104, EC 2.7.1.23). Catalysed by NAD+ kinase: KLP28_16955.
  NAD+ => Nicotinamide. NAD+ + Histone N6-acetyl-L-lysine + H2O <=> Nicotinamide + Histone-L-lysine + O-Acetyl-ADP-ribose + H+ (R10633, EC 2.3.1.286). Catalysed by NAD-dependent protein deacetylase/lipoamidase: KLP28_08150.
  NAD+ => Nicotinamide. NAD+ + Protein N6-acetyl-L-lysine + H2O <=> Nicotinamide + Protein lysine + O-Acetyl-ADP-ribose + H+ (R10634, EC 2.3.1.286). Catalysed by NAD-dependent protein deacetylase/lipoamidase: KLP28_08150.
  NAD+ <=> NADP+. NADPH + NAD+ + H+ <=> NADP+ + NADH + H+ (R13176, EC 7.1.1.1). Catalysed by proton-translocating NAD(P)+ transhydrogenase subunit alpha: KLP28_08155, KLP28_08160; proton-translocating NAD(P)+ transhydrogenase subunit beta: KLP28_08165.
  Nicotinamide D-ribonucleotide => Nicotinamide-beta-riboside. Nicotinamide D-ribonucleotide + H2O <=> Nicotinamide-beta-riboside + Orthophosphate (R02323, EC 3.1.3.5). Catalysed by 5'-nucleotidase: KLP28_11315; 5'-nucleotidase / UDP-sugar diphosphatase: KLP28_13230.
  Nicotinamide-beta-riboside <=> Nicotinamide. Nicotinamide-beta-riboside + Orthophosphate <=> Nicotinamide + alpha-D-Ribose 1-phosphate (R02294, EC 2.4.2.1). Catalysed by purine-nucleoside phosphorylase: KLP28_10215.

Name of this pathway: Nicotinate and nicotinamide metabolism - Nocardioidaceae bacterium TYQ2
KEGG pathway nbt00760
Class: Metabolism > Metabolism of cofactors and vitamins

Modules complete in this genome
  NAD biosynthesis, aspartate => quinolinate => NAD (M00115)
